Organism: Cucumis sativus

Inferred computationally, by protein orthology, from the curated rice pathway; names of forms and residue numbers follow that pathway's proteins.

Steps, following the curated links (steps without a link are placed after those that make their inputs):

Step 1: Formation of L-Gln from L-Glu in plastid
ATP + L-Glu + NH3 => ADP + L-Gln + Pi
Compartment: plastid stroma
Catalyst: LOC101212441, glutamine synthetase activity (EC 6.3.1.2)
Where:
  L-Glu = L-glutamate(1-)
  L-Gln = L-glutamine zwitterion
Leads to: step 2, step 3

Step 2: Conversion of L-Gln to L-Glu catalyzed by NADH-GOGAT
NADH + H+ + 2OG + L-Gln => NAD+ + L-Glu
Compartment: plastid stroma
Catalyst: LOC101213224 [chloroplast stroma], glutamate synthase (NADH) activity (EC 1.4.1.14)
Where:
  2OG = 2-oxoglutarate(2-)

Step 3: Conversion of L-Gln to L-Glu catalyzed by Fd-GOGAT
2OG + a reduced ferredoxin + L-Gln => an oxidized ferredoxin + L-Glu
Compartment: plastid stroma
Catalyst: LOC101214380 [chloroplast stroma], glutamate synthase (ferredoxin) activity (EC 1.4.7.1)

Step 4: Formation of L-Gln from L-Glu in cytosol
NH3 + ATP + L-Glu => ADP + L-Gln + Pi
Compartment: cytosol
Catalyst: glutamate-ammonia ligase, glutamine synthetase activity (EC 6.3.1.2)
Where:
  glutamate-ammonia ligase = any of Homologues of glutamate-ammonia ligase, LOC101213413
  Homologues of glutamate-ammonia ligase = any of LOC101215515, GS1
Leads on, in another pathway, to: L-glutamine+2-oxaloglutarate+ 2 reduced ferredoxins->2 L-glutamate+2 oxidized ferredoxins; glutamate synthesis (NADH dependent) plastidic

Members (6): GS1, LOC101212441, LOC101213224, LOC101213413, LOC101214380, LOC101215515

Name of the pathway: Ammonia assimilation cycle
Plant Reactome R-CSA-1119443; GO: ammonia assimilation cycle (GO:0019676)

Part of: Inorganic nutrients metabolism